Cellular respiration > oxidative phosphorylation > NADH dehydrogenase complex > non-core modules > alpha subcomplex > component NDUFA9/39kDa
Beta vulgaris subsp. vulgaris, MapMan bin assignment (MapMan store resource 534)

Identifier: 2.4.1.4.1.8
Parent bin: Cellular respiration > oxidative phosphorylation > NADH dehydrogenase complex > non-core modules > alpha subcomplex

Genes assigned to this bin (1):
- bv7_166550_odhm
